Valine, leucine and isoleucine biosynthesis - Brevibacterium aurantiacum
KEGG pathway blin00290
Organism: Brevibacterium aurantiacum (Prokaryotes > Bacteria > Actinomycetota > Brevibacterium)
The steps and any description are KEGG's general ones. This genome's genes are matched to them by orthology.
Class: Metabolism > Amino acid metabolism

Valine/isoleucine biosynthesis, pyruvate => valine / 2-oxobutanoate => isoleucine (module M00019, complete in this genome):
1) Pyruvate => (S)-2-Acetolactate. (S)-2-Acetolactate + CO2 <=> 2 Pyruvate (R00226, EC 2.2.1.6). Catalysed by acetolactate synthase I/II/III large subunit: BLSMQ_0761, BLSMQ_1379, BLSMQ_2467, BLSMQ_2530, BLSMQ_2651, BLSMQ_2881, BLSMQ_2883, BLSMQ_3783; acetolactate synthase I/III small subunit: BLSMQ_2650.
2) (S)-2-Acetolactate <=> 3-Hydroxy-3-methyl-2-oxobutanoic acid (R05071, EC 1.1.1.86). Catalysed by ketol-acid reductoisomerase: BLSMQ_2649.
3) 3-Hydroxy-3-methyl-2-oxobutanoic acid <=> (R)-2,3-Dihydroxy-3-methylbutanoate. (R)-2,3-Dihydroxy-3-methylbutanoate + NADP+ <=> 3-Hydroxy-3-methyl-2-oxobutanoic acid + NADPH + H+ (R04440, EC 1.1.1.86). Catalysed by ketol-acid reductoisomerase: BLSMQ_2649.
- Alternative to steps 2-3: (S)-2-Acetolactate => (R)-2,3-Dihydroxy-3-methylbutanoate. (R)-2,3-Dihydroxy-3-methylbutanoate + NADP+ <=> (S)-2-Acetolactate + NADPH + H+ (R04439, EC 1.1.1.86). Catalysed by ketol-acid reductoisomerase: BLSMQ_2649.
4) (R)-2,3-Dihydroxy-3-methylbutanoate => 3-Methyl-2-oxobutanoic acid. (R)-2,3-Dihydroxy-3-methylbutanoate <=> 3-Methyl-2-oxobutanoic acid + H2O (R04441, EC 4.2.1.9). Catalysed by dihydroxy-acid dehydratase: BLSMQ_2665.
5) 3-Methyl-2-oxobutanoic acid => L-Valine. L-Valine + 2-Oxoglutarate <=> 3-Methyl-2-oxobutanoic acid + L-Glutamate (R01214, EC 2.6.1.42). Catalysed by branched-chain amino acid aminotransferase: BLSMQ_2643.
6) New starting compound: 2-Oxobutanoate => (S)-2-Aceto-2-hydroxybutanoate. Pyruvate + 2-Oxobutanoate <=> (S)-2-Aceto-2-hydroxybutanoate + CO2 (R08648, EC 2.2.1.6). Catalysed by acetolactate synthase I/II/III large subunit: BLSMQ_0761, BLSMQ_1379, BLSMQ_2467, BLSMQ_2530, BLSMQ_2651, BLSMQ_2881, BLSMQ_2883, BLSMQ_3783; acetolactate synthase I/III small subunit: BLSMQ_2650.
7) (S)-2-Aceto-2-hydroxybutanoate <=> (R)-3-Hydroxy-3-methyl-2-oxopentanoate (R05069, EC 1.1.1.86). Catalysed by ketol-acid reductoisomerase: BLSMQ_2649.
8) (R)-3-Hydroxy-3-methyl-2-oxopentanoate <=> (R)-2,3-Dihydroxy-3-methylpentanoate. (R)-2,3-Dihydroxy-3-methylpentanoate + NADP+ <=> (R)-3-Hydroxy-3-methyl-2-oxopentanoate + NADPH + H+ (R05068, EC 1.1.1.86). Catalysed by ketol-acid reductoisomerase: BLSMQ_2649.
9) (R)-2,3-Dihydroxy-3-methylpentanoate => (S)-3-Methyl-2-oxopentanoic acid. (R)-2,3-Dihydroxy-3-methylpentanoate <=> (S)-3-Methyl-2-oxopentanoic acid + H2O (R05070, EC 4.2.1.9). Catalysed by dihydroxy-acid dehydratase: BLSMQ_2665.
10) (S)-3-Methyl-2-oxopentanoic acid => L-Isoleucine. L-Isoleucine + 2-Oxoglutarate <=> (S)-3-Methyl-2-oxopentanoic acid + L-Glutamate (R02199, EC 2.6.1.42). Catalysed by branched-chain amino acid aminotransferase: BLSMQ_2643.

Leucine biosynthesis, 2-oxoisovalerate => 2-oxoisocaproate (module M00432, complete in this genome):
1) 3-Methyl-2-oxobutanoic acid + Acetyl-CoA => alpha-Isopropylmalate. alpha-Isopropylmalate + CoA <=> Acetyl-CoA + 3-Methyl-2-oxobutanoic acid + H2O (R01213, EC 2.3.3.13). Catalysed by 2-isopropylmalate synthase: BLSMQ_2286.
2) alpha-Isopropylmalate <=> (2R,3S)-3-Isopropylmalate. alpha-Isopropylmalate <=> 2-Isopropylmaleate + H2O (R03968, EC 4.2.1.33). Catalysed by 3-isopropylmalate/(R)-2-methylmalate dehydratase large subunit: BLSMQ_2618; 3-isopropylmalate/(R)-2-methylmalate dehydratase small subunit: BLSMQ_2617. Then: (2R,3S)-3-Isopropylmalate <=> 2-Isopropylmaleate + H2O (R04001, EC 4.2.1.33). Catalysed by 3-isopropylmalate/(R)-2-methylmalate dehydratase large subunit: BLSMQ_2618; 3-isopropylmalate/(R)-2-methylmalate dehydratase small subunit: BLSMQ_2617.
3) (2R,3S)-3-Isopropylmalate => 4-Methyl-2-oxopentanoate. (2R,3S)-3-Isopropylmalate + NAD+ <=> (2S)-2-Isopropyl-3-oxosuccinate + NADH + H+ (R04426, EC 1.1.1.85). Catalysed by 3-isopropylmalate dehydrogenase: BLSMQ_2644. Then: 4-Methyl-2-oxopentanoate + CO2 <=> (2S)-2-Isopropyl-3-oxosuccinate (R01652). Non-enzymatic.

Isoleucine biosynthesis, pyruvate => 2-oxobutanoate (module M00535, partly present):
1) Pyruvate => (R)-2-Methylmalate. Reaction R07399. No gene is listed for this step.
2) (R)-2-Methylmalate => 2-Methylmaleate. (R)-2-Methylmalate <=> 2-Methylmaleate + H2O (R03896, EC 4.2.1.35). Catalysed by 3-isopropylmalate/(R)-2-methylmalate dehydratase large subunit: BLSMQ_2618; 3-isopropylmalate/(R)-2-methylmalate dehydratase small subunit: BLSMQ_2617.
3) 2-Methylmaleate => D-erythro-3-Methylmalate. 2-Methylmaleate + H2O <=> D-erythro-3-Methylmalate (R03898, EC 4.2.1.35). Catalysed by 3-isopropylmalate/(R)-2-methylmalate dehydratase large subunit: BLSMQ_2618; 3-isopropylmalate/(R)-2-methylmalate dehydratase small subunit: BLSMQ_2617.
4) D-erythro-3-Methylmalate => 2-Oxobutanoate. 2-Oxobutanoate + CO2 + NADH + H+ <=> D-erythro-3-Methylmalate + NAD+ (R00994, EC 1.1.1.85). Catalysed by 3-isopropylmalate dehydrogenase: BLSMQ_2644.

Further reactions:
- L-Threonine => 2-Oxobutanoate. L-Threonine <=> 2-Oxobutanoate + Ammonia (R00996, EC 4.3.1.19). Catalysed by threonine dehydratase: BLSMQ_0132, BLSMQ_3438.
- 3-Methyl-2-oxobutanoic acid <=> L-Valine. L-Valine + Pyruvate <=> 3-Methyl-2-oxobutanoic acid + L-Alanine (R01215, EC 2.6.1.66). Catalysed by alanine-synthesizing transaminase: BLSMQ_3747.
- L-Leucine <=> 4-Methyl-2-oxopentanoate. L-Leucine + 2-Oxoglutarate <=> 4-Methyl-2-oxopentanoate + L-Glutamate (R01090, EC 2.6.1.42). Catalysed by branched-chain amino acid aminotransferase: BLSMQ_2643.

Modules complete in this genome:
- Valine/isoleucine biosynthesis, pyruvate => valine / 2-oxobutanoate => isoleucine (M00019)
- Isoleucine biosynthesis, threonine => 2-oxobutanoate => isoleucine (M00570)
- Leucine biosynthesis, 2-oxoisovalerate => 2-oxoisocaproate (M00432)
